Heme biosynthesis in Candidatus Hoaglandella endobia

Genome GCF_900044015.1 (Gammaproteobacteria); 4 of 14 orthologous groups present.

- GlnS, Glutamyl-tRNA synthetase (COG0008; EC 6.1.1.17): A4A70_RS00305 (WP_067567368.1, 552 aa), A4A70_RS00920 (WP_067567652.1, 469 aa)
  tRNA(Glu) + L-glutamate + ATP = L-glutamyl-tRNA(Glu) + AMP + diphosphate
- HemN, Coproporphyrinogen III oxidase, SAM-dependent (COG0635; EC 1.3.98.3): A4A70_RS01015 (WP_067567674.1, 377 aa)
  coproporphyrinogen III + 2 S-adenosyl-L-methionine = protoporphyrinogen IX + 2 5'-deoxyadenosine + 2 L-methionine + 2 CO2
- FldA, Protoporphyrinogen IX dehydrogenase (menaquionone) (COG0716; EC 1.3.5.3): A4A70_RS02660 (WP_067568189.1, 176 aa)
  protoporphyrinogen IX + 3 a quinone = protoporphyrin IX + 3 a quinol
- HemH, Protoheme ferro-lyase (ferrochelatase) (COG0276; EC 4.99.1.1): A4A70_RS02125 (WP_067568007.1, 321 aa)
Not found in this genome: HemA (COG0373), HemL (COG0001), HemB (COG0113), HemC (COG0181), HemD (COG1587), HemE (COG0407), HemF (COG0408), HemY (COG1232), HemJ (COG1981), CysG2 (COG1648)
